Lycopene biosynthesis in Corchorus capsularis

Class: Carotenoid biosynthesis. Proteins placed by automatic annotation (unreviewed entries).

Member: 15-cis-phytoene desaturase (EC 1.3.5.5). Genes: CCACVL1_15986 (A0A1R3HZZ0)
  2 a plastoquinone + 15-cis-phytoene = 9,9',15-tri-cis-zeta-carotene + 2 a plastoquinol [RHEA:30287]
Member: 9,9'-di-cis-zeta-carotene desaturase (EC 1.3.5.6). Genes: CCACVL1_27354 (A0A1R3GAR5)
  9,9'-di-cis-zeta-carotene + 2 a quinone = 7,7',9,9'-tetra-cis-lycopene + 2 a quinol [RHEA:30955]
Member: prolycopene isomerase (EC 5.2.1.13). Genes: CCACVL1_05621 (A0A1R3JJL8)
  7,7',9,9'-tetra-cis-lycopene = all-trans-lycopene [RHEA:30971]
